Phosphatidylethanolamine biosynthesis in Pedobacter soli

Class: Phospholipid metabolism. Proteins placed by automatic annotation (unreviewed entries).

Sub-pathway: phosphatidylethanolamine from CDP-diacylglycerol
Step 2 of 2: phosphatidylserine decarboxylase (EC 4.1.1.65). Genes: psd (SAMN04488024_103289, A0A1G6QB38)
  a 1,2-diacyl-sn-glycero-3-phospho-L-serine + H(+) = a 1,2-diacyl-sn-glycero-3-phosphoethanolamine + CO2 [RHEA:20828]
